MapMan bin: Coenzyme metabolism > molybdenum cofactor biosynthesis > molybdopterin biosynthesis > sulphurylase (CNX5)
Species: Malus domestica
Database: MapMan bin assignment (PLAZA 5.0)
Identifier: 7.1.2.1
Parent bin: Coenzyme metabolism > molybdenum cofactor biosynthesis > molybdopterin biosynthesis

Genes assigned to this bin (2):
- MD11G1211400
- MD03G1195100
